Organism: Falsiroseomonas stagni DSM 19981. Proteins placed by automatic annotation (unreviewed entries).

Member: apolipoprotein N-acyltransferase (EC 2.3.1.269). Genes: lnt (SAMN02745775_10368, A0A1I4A3F6)
  N-terminal S-1,2-diacyl-sn-glyceryl-L-cysteinyl-[lipoprotein] + a glycerophospholipid = N-acyl-S-1,2-diacyl-sn-glyceryl-L-cysteinyl-[lipoprotein] + a 2-acyl-sn-glycero-3-phospholipid + H(+) [RHEA:48228]

Pathway: lipoprotein biosynthesis (N-acyl transfer) (protein modification) in Falsiroseomonas stagni DSM 19981.
